MapMan bin: Protein modification > targeting peptide maturation > endomembrane system > gamma secretase complex
Species: Lactuca sativa
Database: MapMan bin assignment (PLAZA 5.0)
Identifier: 18.11.1.5
Parent bin: Protein modification > targeting peptide maturation > endomembrane system
Child terms with annotated genes: Protein modification > targeting peptide maturation > endomembrane system > gamma secretase complex > catalytic component PS (2); Protein modification > targeting peptide maturation > endomembrane system > gamma secretase complex > component NCT (1); Protein modification > targeting peptide maturation > endomembrane system > gamma secretase complex > component PEN2 (1); Protein modification > targeting peptide maturation > endomembrane system > gamma secretase complex > component APH1 (1)

Protein modification > targeting peptide maturation > endomembrane system > gamma secretase complex > catalytic component PS (2):
Lsat_1_v5_gn_4_111120, Lsat_1_v5_gn_8_83641

Protein modification > targeting peptide maturation > endomembrane system > gamma secretase complex > component NCT (1):
Lsat_1_v5_gn_3_63981

Protein modification > targeting peptide maturation > endomembrane system > gamma secretase complex > component PEN2 (1):
Lsat_1_v5_gn_9_25981

Protein modification > targeting peptide maturation > endomembrane system > gamma secretase complex > component APH1 (1):
Lsat_1_v5_gn_2_34721
